MapMan bin: RNA processing > pre-mRNA splicing > U2-type-intron-specific major spliceosome > U1 small nuclear ribonucleoprotein particle (snRNP) > pre-mRNA splicing regulator (DDX5)
Species: Cardamine hirsuta
Database: MapMan bin assignment (PLAZA 5.0)
Identifier: 16.2.1.1.4
Parent bin: RNA processing > pre-mRNA splicing > U2-type-intron-specific major spliceosome > U1 small nuclear ribonucleoprotein particle (snRNP)

Genes assigned to this bin (2):
- CARHR044750
- CARHR276950
